Phytohormone action > signalling peptides > CRP (cysteine-rich-peptide) category > EPF/EPFL-peptide activity > EPF/EPFL-precursor polypeptide
Durio zibethinus, MapMan bin assignment (PLAZA 5.0)

Identifier: 11.10.2.3.1
Parent bin: Phytohormone action > signalling peptides > CRP (cysteine-rich-peptide) category > EPF/EPFL-peptide activity

Genes assigned to this bin (22):
- Duzib041G0175
- Duzib052G1138
- Duzib093G1310
- Duzib116G0078
- Duzib116G0552
- Duzib133G0939
- Duzib138G0498
- Duzib147G0342
- Duzib150G0496
- Duzib168G0259
- Duzib168G0418
- Duzib168G0869
- Duzib187G0465
- Duzib187G1316
- Duzib192G0219
- Duzib211G0506
- Duzib212G0870
- Duzib235G0544
- Duzib235G0719
- Duzib248G0643
- Duzib264G0209
- Duzib264G0507
